Pyruvate fermentation in Spiroplasma clarkii

Class: Fermentation. Proteins placed by automatic annotation (unreviewed entries).

Sub-pathway: formate from pyruvate
Step 1 of 1: formate C-acetyltransferase (EC 2.3.1.54). Genes: pflD (SCLAR_v1c02360, A0A2K8KNK3)
  formate + acetyl-CoA = pyruvate + CoA [RHEA:11844]
